# Ifi30
Organism: Mus musculus (translated from human by orthology)
Evidence: text mining, prediction, high-throughput screens or automatic expansion of pathway diagrams; not curated as such by hand
Identifier: Q9ESY9
Protein name: Gamma-interferon-inducible lysosomal thiol reductase

Text-mined or predicted regulation:
1. Transcription factors without a cited paper, each regulates transcription of Ifi30: E2f1, Foxa1, Gata3 [PAZAR, DoRothEA confidence D]; Ebf1 [ENCODE-proximal]; Myc [RegNetwork, TRED, DoRothEA confidence D]